One subsystem of 2589786.3 (emmamglass/ProbioticsAndWomensHealth), a genome-scale metabolic model of Streptococcus shenyangsis: 10 reactions and 3 genes.
The model file names no subsystems; reactions are grouped by the subsystem or pathway that their identifiers have in BiGG, VMH, KEGG or MetaCyc, so a group may be only a fragment of its pathway.
Gene identifiers with a prefix, such as mdv:C5Q96_00430, appear to be sequence matches in KEGG and can belong to other species.

- L-Tyrosine + 2-Oxoglutarate <=> p-hydroxyphenylpyruvate + L-Glutamate in the cytosol. Tyrosine Transaminase (EC 2.6.1.1, 2.6.1.5, 2.6.1.57), encoded by mdv:C5Q96_00430.
- 2-Polyprenyl-6-methoxy-1,4-benzoquinone + S-Adenosyl-L-methionine <=> 2-Polyprenyl-3-methyl-6-methoxy-1,4-benzoquinone + S-Adenosyl-homocysteine + H+ in the cytosol. R08774 (EC 2.1.1.201), encoded by efc:EFAU004_02307.
- 2dmmq7 + S-Adenosyl-L-methionine <=> mql7 + S-Adenosyl-homocysteine + H+ in the cytosol. S-Adenosyl-L-Methione:Demethylmenaquinone Methyltransferase (EC 2.1.1.163), encoded by efc:EFAU004_02307.
- Demethylmenaquinol + S-Adenosyl-L-methionine <=> Menaquinol + S-Adenosyl-homocysteine + H+ in the cytosol. S-adenosyl-L-methione:demethylmenaquinol methyltransferase (EC 2.1.1.163), encoded by efc:EFAU004_02307.
- 2-Octaprenyl-3-methyl-5-hydroxy-6-methoxy-1,4-benzoquinone + S-Adenosyl-L-methionine <=> Ubiquinone-8 + S-Adenosyl-homocysteine + 3 H+ in the cytosol. R05614 (EC 2.1.1.64), encoded by abao:BEQ56_10890.
- 2-Octaprenyl-6-hydroxyphenol + S-Adenosyl-L-methionine <=> 2-Octaprenyl-6-methoxyphenol + S-Adenosyl-homocysteine + H+ in the cytosol. S-Adenosyl-L-Methionine:3-(All-Trans-Octaprenyl)Benzene-1,2-Diol 2-O-Methyltransferase (EC 2.1.1.222), encoded by abao:BEQ56_10890.
- 3-Polyprenylcatechol + S-Adenosyl-L-methionine <=> 2-Polyprenyl-6-methoxyphenol + S-Adenosyl-homocysteine + H+ in the cytosol. S-Adenosyl-L-Methionine:3-Polyprenylcatechol 1-O-Methyltransferase; (EC 2.1.1.-, 2.1.1.222), encoded by abao:BEQ56_10890.
- 2-Polyprenyl-3-methyl-5-hydroxy-6-methoxy-1,4-benzoquinone + S-Adenosyl-L-methionine <=> Q + S-Adenosyl-homocysteine in the cytosol. R08781 (EC 2.1.1.114, 2.1.1.64), encoded by abao:BEQ56_10890.
- 2-Octaprenyl-6-methoxy-1,4-benzoquinone + S-Adenosyl-L-methionine => 2-Octaprenyl-3-methyl-6-methoxy-1,4-benzoquinone + S-Adenosyl-homocysteine + H+ in the cytosol. rxn03397_c (EC 2.1.1.201), encoded by efc:EFAU004_02307.
- Demethylphylloquinone + S-Adenosyl-L-methionine => Vitamin K1 + S-Adenosyl-homocysteine + H+ in the cytosol. rxn04674 (EC 2.1.1.163), encoded by efc:EFAU004_02307.

Genes: mdv:C5Q96_00430, efc:EFAU004_02307, abao:BEQ56_10890

Subsystem: Ubiquinone and other terpenoid-quinone biosynthesis